Ribosome 50S subunit in Aminipila luticellarii JN-18

Genome GCF_004103735.1 (Clostridia); 33 of 33 orthologous groups present.

- RplA, Ribosomal protein L1 (COG0081): EQM06_RS09995 (WP_128746301.1, 232 aa)
- RplB, Ribosomal protein L2 (COG0090): EQM06_RS01775 (WP_128744710.1, 277 aa)
- RplC, Ribosomal protein L3 (COG0087): EQM06_RS01760 (WP_128744707.1, 211 aa)
- RplD, Ribosomal protein L4 (COG0088): EQM06_RS01765 (WP_128744708.1, 207 aa)
- RplE, Ribosomal protein L5 (COG0094): EQM06_RS01820 (WP_128744719.1, 180 aa)
- RplF, Ribosomal protein L6P/L9E (COG0097): EQM06_RS01835 (WP_128744722.1, 180 aa)
- RplI, Ribosomal protein L9 (COG0359): EQM06_RS00190 (WP_128744420.1, 147 aa)
- RplJ, Ribosomal protein L10 (COG0244): EQM06_RS09990 (WP_128746300.1, 167 aa)
- RplK, Ribosomal protein L11 (COG0080): EQM06_RS10000 (WP_128746302.1, 141 aa)
- RplL, Ribosomal protein L7/L12 (COG0222): EQM06_RS09985 (WP_128746299.1, 122 aa)
- RplM, Ribosomal protein L13 (COG0102): EQM06_RS10480 (WP_128746390.1, 142 aa)
- RplN, Ribosomal protein L14 (COG0093): EQM06_RS01810 (WP_128744717.1, 122 aa)
- RplO, Ribosomal protein L15 (COG0200): EQM06_RS01855 (WP_128744726.1, 146 aa)
- RplP, Ribosomal protein L16/L10AE (COG0197): EQM06_RS01795 (WP_128744714.1, 144 aa)
- RplQ, Ribosomal protein L17 (COG0203): EQM06_RS01905 (WP_128746761.1, 113 aa)
- RplR, Ribosomal protein L18 (COG0256): EQM06_RS01840 (WP_128744723.1, 121 aa)
- RplS, Ribosomal protein L19 (COG0335): EQM06_RS03620 (WP_128745042.1, 114 aa)
- RplT, Ribosomal protein L20 (COG0292): EQM06_RS07435 (WP_128745730.1, 118 aa)
- RplU, Ribosomal protein L21 (COG0261): EQM06_RS06005 (WP_128745470.1, 120 aa)
- RplV, Ribosomal protein L22 (COG0091): EQM06_RS01785 (WP_128744712.1, 111 aa)
- RplW, Ribosomal protein L23 (COG0089): EQM06_RS01770 (WP_128744709.1, 96 aa)
- RplX, Ribosomal protein L24 (COG0198): EQM06_RS01815 (WP_128744718.1, 101 aa)
- RplY, Ribosomal protein L25 (general stress protein Ctc) (COG1825): EQM06_RS06185 (WP_128745505.1, 198 aa)
- RpmA, Ribosomal protein L27 (COG0211): EQM06_RS06010 (WP_128745471.1, 86 aa)
- RpmB, Ribosomal protein L28 (COG0227): EQM06_RS05910 (WP_128745452.1, 63 aa)
- RpmC, Ribosomal protein L29 (COG0255): EQM06_RS01800 (WP_128744715.1, 67 aa)
- RpmD, Ribosomal protein L30/L7E (COG1841): EQM06_RS01850 (WP_128744725.1, 60 aa)
- RpmE, Ribosomal protein L31 (COG0254): EQM06_RS01125 (WP_128746750.1, 66 aa)
- RpmF, Ribosomal protein L32 (COG0333): EQM06_RS05965 (WP_128745463.1, 60 aa)
- RpmG, Ribosomal protein L33 (COG0267): EQM06_RS10015 (WP_128746305.1, 53 aa)
- RpmH, Ribosomal protein L34 (COG0230): EQM06_RS12810 (WP_128746738.1, 44 aa)
- RpmI, Ribosomal protein L35 (COG0291): EQM06_RS07440 (WP_128745731.1, 66 aa)
- RpmJ, Ribosomal protein L36 (COG0257): EQM06_RS01880 (WP_128744731.1, 37 aa)
